# Polycomb repressive complex - Gigantopelta aegis (peltospirid snail)
KEGG pathway gae03083
Organism: Gigantopelta aegis (peltospirid snail) (Eukaryotes > Animals > other Protostomes > Mollusks)
Projected from a reference pathway through KEGG orthologs, so not all of it need apply to this organism.
Class: Genetic Information Processing > Chromosome

[Genes]
* 121380418: S-phase kinase-associated protein 1 [K03094]
* 121383228: casein kinase II subunit beta isoform X1 [K03115]
* 121370959: protein max-like isoform X1 [K04453]
* 121375784: CREB-binding protein-like isoform X1 [K04498; EC 2.3.1.48]
* 121371983: transcription factor Dp-1-like isoform X1 [K04683]
* 121371271: histone deacetylase 1-like [K06067; EC 3.5.1.98]
* 121371272: probable histone deacetylase 1-B [K06067; EC 3.5.1.98]
* 121378252: ubiquitin-conjugating enzyme E2-16 kDa-like [K06689; EC 2.3.2.23]
* 121378924: ubiquitin-conjugating enzyme E2-17 kDa-like [K06689; EC 2.3.2.23]
* 121379956: ubiquitin-conjugating enzyme E2-17 kDa [K06689; EC 2.3.2.23]
* 121368098: ubiquitin carboxyl-terminal hydrolase BAP1-like isoform X1 [K08588; EC 3.4.19.12]
* 121370635: transcriptional repressor protein YY1-like isoform X1 [K09201]
* 121378376: forkhead box protein K2-like [K09404]
* 121375838: UDP-N-acetylglucosamine--peptide N-acetylglucosaminyltransferase 110 kDa subunit-like [K09667; EC 2.4.1.255]
* 121367980: lysine-specific demethylase 2A-like isoform X1 [K10276; EC 1.14.11.27]
* 121379385: E3 ubiquitin-protein ligase RING2-A-like [K10695; EC 2.3.2.27]
* 121370812: histone-binding protein RBBP7 [K10752]
* 121385465: histone-lysine N-methyltransferase EZH2-like [K11430; EC 2.1.1.356]
* 121378941: E3 SUMO-protein ligase CBX4-like [K11453]
* 121380173: protein kinase 4-like [K11453]
* 121390691: polyhomeotic-like protein 2 isoform X1 [K11457]
* 121380777: polycomb complex protein BMI-1-like [K11459]
* 121381341: polycomb complex protein BMI-1-like [K11459]
* 121371023: sex comb on midleg-like protein 2 [K11461]
* 121372621: polycomb protein EED-like [K11462]
* 121378661: polycomb protein suz12-like [K11463]
* 121367922: YY1-associated factor 2-like isoform X1 [K11468]
* 121382812: polycomb group RING finger protein 6-like isoform X1 [K11470]
* 121376543: polycomb protein Asx-like [K11471]
* 121388716: protein Jumonji-like [K11478]
* 121383141: metal-response element-binding transcription factor 2-like isoform X1 [K11485]
* 121384454: polycomb group RING finger protein 1-like isoform X1 [K11487]
* 121384293: polycomb group RING finger protein 3-like [K11488]
* 121385447: chromobox protein homolog 1-like [K11586]
* 121382041: DDB1- and CUL4-associated factor 7 [K11805]
* 121378308: LOW QUALITY PROTEIN: ubiquitin carboxyl-terminal hydrolase 7-like [K11838; EC 3.4.19.12]
* 121370329: ubiquitin carboxyl-terminal hydrolase 16-like [K11844; EC 3.4.19.12]
* 121381013: pre-rRNA-processing protein IPI1 [K14827]
* 121384403: WD repeat-containing protein 5 [K14963]
* 121369156: host cell factor 1-like isoform X1 [K14966]
* 121369648: zinc finger protein aebp2-like [K17452]
* 121368169: autism susceptibility gene 2 protein-like isoform X1 [K23214]
* 121384943: uncharacterized protein LOC121384943 [K23219]
